KDO(2)-lipid A biosynthesis in Sulfuriferula plumbiphila

Class: Glycolipid biosynthesis. Proteins placed by automatic annotation (unreviewed entries).

Other members. Genes: acpP (TPL01_12590, A0A512L7L1)
